# Mismatch repair - Xanthomonas phaseoli
KEGG pathway xph03430
Organism: Xanthomonas phaseoli (Prokaryotes > Bacteria > other Gammaproteobacteria > Xanthomonas)
Derived from the reference map by orthology, which does not show that the pathway is active here.
Class: Genetic Information Processing > Replication and repair

Genes
- mutS (XppCFBP6546_04965): DNA mismatch repair protein MutS [K03555]
- mutL (XppCFBP6546_00975): DNA mismatch repair endonuclease MutL [K03572]
- uvrD (XppCFBP6546_13650): DNA helicase II [K03657; EC 5.6.2.4]
- sbcB (XppCFBP6546_18275): exodeoxyribonuclease I [K01141; EC 3.1.11.1]
- XppCFBP6546P_00950 (XppCFBP6546_00950): exodeoxyribonuclease VII large subunit [K03601; EC 3.1.11.6]
- XppCFBP6546P_22070 (XppCFBP6546_22070): exodeoxyribonuclease VII small subunit [K03602; EC 3.1.11.6]
- recJ (XppCFBP6546_20130): single-stranded-DNA-specific exonuclease RecJ [K07462; EC 3.1.-.-]
- XppCFBP6546P_21385 (XppCFBP6546_21385): single-stranded DNA-binding protein [K03111]
- dnaE (XppCFBP6546_04375): DNA polymerase III subunit alpha [K02337; EC 2.7.7.7]
- dnaN (XppCFBP6546_11825): DNA polymerase III subunit beta [K02338; EC 2.7.7.7]
- dnaX (XppCFBP6546_06040): DNA polymerase III subunit gamma/tau [K02343; EC 2.7.7.7]
- XppCFBP6546P_21980 (XppCFBP6546_21980): DNA polymerase III subunit delta [K02340; EC 2.7.7.7]
- XppCFBP6546P_05935 (XppCFBP6546_05935): DNA polymerase III subunit delta' [K02341; EC 2.7.7.7]
- dnaQ (XppCFBP6546_06115): DNA polymerase III subunit epsilon [K02342; EC 2.7.7.7]
- XppCFBP6546P_07990 (XppCFBP6546_07990): DNA polymerase III subunit chi [K02339; EC 2.7.7.7]
- ligA (XppCFBP6546_18435): NAD-dependent DNA ligase LigA [K01972; EC 6.5.1.2]
